Araha.5506s0005 targets
Arabidopsis halleri, PlantRegMap

Method: promoter scan with the factor's binding motif, no further support

Genes with the motif in their promoter (146):
Araha.54571s0001, Araha.11756s0299, Araha.3398s0007, Araha.4940s0003, Araha.8175s0002, Araha.25197s0004, Araha.0773s0003, Araha.3440s0001, Araha.11756s0041, Araha.12210s0002, Araha.8490s0014, Araha.5280s0004, Araha.57889s0002, Araha.0665s0003, Araha.0420s0001, Araha.4654s0002, Araha.66525s0001, Araha.16649s0002, Araha.18845s0001, Araha.27667s0001, Araha.3327s0003, Araha.4385s0001, Araha.17156s0003, Araha.4657s0005, Araha.0773s0002,
Araha.19285s0002, Araha.32599s0002, Araha.1403s0015, Araha.22350s0001, Araha.4309s0015, Araha.27367s0002, Araha.3806s0004, Araha.35568s0001, Araha.28487s0002, Araha.29452s0002, Araha.7888s0003, Araha.10941s0001, Araha.12798s0004, Araha.55559s0001, Araha.8819s0018, Araha.0850s0004, Araha.3248s0006, Araha.6174s0013, Araha.5052s0025, Araha.7743s0005, Araha.12215s0006, Araha.12680s0001, Araha.33991s0002, Araha.4285s0005, Araha.41179s0003,
Araha.47469s0001, Araha.15831s0004, Araha.4851s0005, Araha.9061s0009, Araha.0665s0002, Araha.32599s0003, Araha.16425s0001, Araha.34053s0001, Araha.41597s0004, Araha.2490s0027, Araha.27704s0003, Araha.3417s0003, Araha.2112s0001, Araha.7402s0006, Araha.32455s0001, Araha.12632s0002, Araha.4851s0004, Araha.0773s0001, Araha.0238s0005, Araha.4092s0005, Araha.24237s0002, Araha.5052s0024, Araha.69026s0001, Araha.20560s0002, Araha.14378s0008,
Araha.2893s0007, Araha.1219s0001, Araha.3626s0002, Araha.51609s0001, Araha.5328s0001, Araha.9057s0006, Araha.2499s0005, Araha.46353s0001, Araha.3091s0015, Araha.24446s0002, Araha.4629s0020, Araha.2499s0008, Araha.70250s0001, Araha.3362s0027, Araha.9087s0009, Araha.2596s0002, Araha.0535s0001, Araha.37537s0003, Araha.24211s0001, Araha.23416s0002, Araha.14034s0004, Araha.5789s0004, Araha.20322s0001, Araha.24955s0008, Araha.7423s0003,
Araha.2716s0002, Araha.11828s0002, Araha.4014s0002, Araha.10723s0006, Araha.4014s0003, Araha.68196s0003, Araha.4280s0007, Araha.0425s0016, Araha.22650s0003, Araha.15535s0001, Araha.4092s0006, Araha.13407s0001, Araha.25145s0002, Araha.8689s0005, Araha.4174s0003, Araha.15521s0012, Araha.24336s0001, Araha.12397s0002, Araha.18319s0007, Araha.12397s0003, Araha.0074s0005, Araha.12284s0002, Araha.11756s0423, Araha.2553s0006, Araha.22350s0004,
Araha.66259s0001, Araha.47494s0003, Araha.4940s0010, Araha.45621s0001, Araha.1806s0003, Araha.2258s0016, Araha.20723s0002, Araha.0368s0015, Araha.5169s0001, Araha.8306s0004, Araha.32599s0001, Araha.2506s0004, Araha.18293s0004, Araha.11756s0129, Araha.7612s0003, Araha.28137s0001, Araha.8819s0008, Araha.59191s0002, Araha.26664s0006, Araha.1623s0008, Araha.7805s0011
